# Pinene, camphor and geraniol degradation - Methyloprofundus sp. INp10_methR40d
KEGG pathway mein00907
Organism: Methyloprofundus sp. INp10_methR40d (Prokaryotes > Bacteria > other Gammaproteobacteria > Methyloprofundus)
Derived from the reference map by orthology, which does not show that the pathway is active here.
Class: Metabolism > Metabolism of terpenoids and polyketides

[Reactions]
  7-Methyl-3-oxo-6-octenoyl-CoA => 5-Methylhex-4-enoyl-CoA. 7-Methyl-3-oxo-6-octenoyl-CoA + CoA <=> 5-Methylhex-4-enoyl-CoA + Acetyl-CoA (R08091, EC 2.3.1.16). Catalysed by acetyl-CoA acyltransferase: methR_P0207.
  5-Methyl-3-oxo-4-hexenoyl-CoA => 3-Methylcrotonyl-CoA. 5-Methyl-3-oxo-4-hexenoyl-CoA + CoA <=> 3-Methylcrotonyl-CoA + Acetyl-CoA (R08095, EC 2.3.1.16). Catalysed by acetyl-CoA acyltransferase: methR_P0207.
